Nutrient uptake > metal homeostasis > iron > long-distance iron transport > ferric-citrate complex transporter (FRD)
Vanilla planifolia, MapMan bin assignment (PLAZA 5.0)

Identifier: 25.4.2.5.1
Parent bin: Nutrient uptake > metal homeostasis > iron > long-distance iron transport

Genes assigned to this bin (6):
HPP92_006097, HPP92_007905, HPP92_021225, HPP92_024881, HPP92_025497, HPP92_025541
